# Propanoate metabolism - Photorhabdus luminescens
KEGG pathway plui00640
Organism: Photorhabdus luminescens (Prokaryotes > Bacteria > Enterobacteria > Photorhabdus)
The steps and any description are KEGG's general ones. This genome's genes are matched to them by orthology.
Class: Metabolism > Carbohydrate metabolism

Reactions:
  Propenoyl-CoA <=> 3-Hydroxypropionyl-CoA. 3-Hydroxypropionyl-CoA <=> Propenoyl-CoA + H2O (R03045, EC 4.2.1.17). Catalysed by 3-hydroxyacyl-CoA dehydrogenase / enoyl-CoA hydratase / 3-hydroxybutyryl-CoA epimerase: fadJ (CE143_16540); 3-hydroxyacyl-CoA dehydrogenase / enoyl-CoA hydratase / 3-hydroxybutyryl-CoA epimerase / enoyl-CoA isomerase: CE143_22355.
  3-Oxopropanoate => Acetyl-CoA. 3-Oxopropanoate + CoA + NAD+ <=> Acetyl-CoA + CO2 + NADH + H+ (R00705, EC 1.2.1.18, 1.2.1.27). Catalysed by malonate-semialdehyde dehydrogenase (acetylating) / methylmalonate-semialdehyde dehydrogenase: mmsA (CE143_09330).
  3-Oxopropanoate => Acetyl-CoA. 3-Oxopropanoate + CoA + NADP+ <=> Acetyl-CoA + CO2 + NADPH + H+ (R00706, EC 1.2.1.18). Catalysed by malonate-semialdehyde dehydrogenase (acetylating) / methylmalonate-semialdehyde dehydrogenase: mmsA.
  Propanoyl-CoA => (S)-Methylmalonyl-CoA. ATP + Propanoyl-CoA + HCO3- <=> ADP + Orthophosphate + (S)-Methylmalonyl-CoA (R01859, EC 6.4.1.3). Catalysed by acetyl-CoA/propionyl-CoA/long-chain acyl-CoA carboxylase, biotin carboxylase, biotin carboxyl carrier protein: CE143_02790.
  Oxaloacetate + Propanoyl-CoA <=> 2-Methylcitrate. 2-Methylcitrate + CoA <=> Propanoyl-CoA + Oxaloacetate + H2O (R00931, EC 2.3.3.5). Catalysed by 2-methylcitrate synthase: CE143_17895.
  2-Methylcitrate => (Z)-But-2-ene-1,2,3-tricarboxylate. 2-Methylcitrate <=> (Z)-But-2-ene-1,2,3-tricarboxylate + H2O (R04424, EC 4.2.1.79). Catalysed by 2-methylcitrate dehydratase: CE143_17890.
  (Z)-But-2-ene-1,2,3-tricarboxylate <=> (2S,3R)-3-Hydroxybutane-1,2,3-tricarboxylate. (2S,3R)-3-Hydroxybutane-1,2,3-tricarboxylate <=> (Z)-But-2-ene-1,2,3-tricarboxylate + H2O (R04425, EC 4.2.1.99). Catalysed by aconitate hydratase 2 / 2-methylisocitrate dehydratase: acnB (CE143_18275).
  (2S,3R)-3-Hydroxybutane-1,2,3-tricarboxylate <=> Succinate. (2S,3R)-3-Hydroxybutane-1,2,3-tricarboxylate <=> Pyruvate + Succinate (R00409, EC 4.1.3.30). Catalysed by methylisocitrate lyase: CE143_17900.
  Propanoyl-CoA <=> Propionyladenylate. Propionyladenylate + CoA <=> AMP + Propanoyl-CoA (R00926, EC 6.2.1.1, 6.2.1.17). Catalysed by acetyl-CoA synthetase: acs (CE143_00340); propionyl-CoA synthetase: CE143_17885.
  Propionyladenylate <=> Propanoate. ATP + Propanoate <=> Diphosphate + Propionyladenylate (R01354, EC 6.2.1.1, 6.2.1.17). Catalysed by acetyl-CoA synthetase: acs; propionyl-CoA synthetase: CE143_17885.
  Propanoyl phosphate <=> Propanoyl-CoA. Propanoyl-CoA + Orthophosphate <=> Propanoyl phosphate + CoA (R00921, EC 2.3.1.8). Catalysed by phosphate acetyltransferase: CE143_15870.
  2-Oxobutanoate <=> Propanoyl-CoA. 2-Oxobutanoate + CoA <=> Propanoyl-CoA + Formate (R06987, EC 2.3.1.54). Catalysed by formate C-acetyltransferase: pflB (CE143_08310).
  Thiamin diphosphate + 2-Oxobutanoate => 2-(alpha-Hydroxypropyl)thiamine diphosphate. 2-Oxobutanoate + Thiamin diphosphate <=> 2-(alpha-Hydroxypropyl)thiamine diphosphate + CO2 (R10996, EC 1.2.4.4). Catalysed by 2-oxoisovalerate dehydrogenase E1 component: CE143_09550, CE143_14245.
  2-(alpha-Hydroxypropyl)thiamine diphosphate + Enzyme N6-(lipoyl)lysine <=> Enzyme N6-(S-propyldihydrolipoyl)lysine + Thiamin diphosphate (R10997, EC 1.2.4.4). Catalysed by 2-oxoisovalerate dehydrogenase E1 component: CE143_09550, CE143_14245.
  Enzyme N6-(dihydrolipoyl)lysine => Enzyme N6-(lipoyl)lysine. Enzyme N6-(dihydrolipoyl)lysine + NAD+ <=> Enzyme N6-(lipoyl)lysine + NADH + H+ (R07618, EC 1.8.1.4). Catalysed by dihydrolipoyl dehydrogenase: lpdA (CE143_18280).
  Propanoate <=> Propanoyl phosphate. ATP + Propanoate <=> ADP + Propanoyl phosphate (R01353, EC 2.7.2.1). Catalysed by acetate kinase: CE143_15865.
  Propenoyl-CoA => Propanoyl-CoA. Propanoyl-CoA + NADP+ <=> Propenoyl-CoA + NADPH + H+ (R00919, EC 1.3.1.-). Catalysed by acrylyl-CoA reductase (NADPH): CE143_20750.
  3-Oxopropanoate <=> beta-Alanine. L-Alanine + 3-Oxopropanoate <=> Pyruvate + beta-Alanine (R00907, EC 2.6.1.18). Catalysed by beta-alanine--pyruvate transaminase: CE143_11575.
  beta-Alanine <=> 3-Oxopropanoate. beta-Alanine + 2-Oxoglutarate <=> 3-Oxopropanoate + L-Glutamate (R00908, EC 2.6.1.19). Catalysed by 4-aminobutyrate aminotransferase: gabT (CE143_12065).
  Acetyl-CoA => Malonyl-CoA. ATP + Acetyl-CoA + HCO3- <=> ADP + Orthophosphate + Malonyl-CoA (R00742, EC 6.4.1.2). Catalysed by acetyl-CoA carboxylase, biotin carboxylase subunit: accC (CE143_20765); acetyl-CoA carboxylase carboxyl transferase subunit alpha: accA (CE143_16585), accA (CE143_03860); acetyl-CoA carboxylase carboxyl transferase subunit beta: accD (CE143_16335); acetyl-CoA carboxylase biotin carboxyl carrier protein: accB (CE143_20760); acetyl-CoA/propionyl-CoA/long-chain acyl-CoA carboxylase, biotin carboxylase, biotin carboxyl carrier protein: CE143_02790.
  (S)-Methylmalonate semialdehyde => Propanoyl-CoA. (S)-Methylmalonate semialdehyde + CoA + NAD+ <=> Propanoyl-CoA + CO2 + NADH + H+ (R00935, EC 1.2.1.27). Catalysed by malonate-semialdehyde dehydrogenase (acetylating) / methylmalonate-semialdehyde dehydrogenase: mmsA.
  Succinate <=> Succinyl-CoA. ATP + Succinate + CoA <=> ADP + Orthophosphate + Succinyl-CoA (R00405, EC 6.2.1.5). Catalysed by succinyl-CoA synthetase alpha subunit: CE143_07275; succinyl-CoA synthetase beta subunit: CE143_07270.
  Glycerone phosphate => Methylglyoxal. Glycerone phosphate <=> Methylglyoxal + Orthophosphate (R01016, EC 4.2.3.3). Catalysed by methylglyoxal synthase: CE143_09015.
  Methylglyoxal => Hydroxyacetone. Methylglyoxal + NADPH + H+ <=> Hydroxyacetone + NADP+ (R02528, EC 1.1.1.-). Catalysed by NADP-dependent alcohol dehydrogenase: CE143_07910.
  Hydroxyacetone => Propane-1,2-diol. Propane-1,2-diol + NAD+ <=> Hydroxyacetone + NADH + H+ (R10717, EC 1.1.1.6). Catalysed by glycerol dehydrogenase: gldA (CE143_20950).
  (S)-Lactaldehyde <=> Methylglyoxal. (S)-Lactaldehyde + NAD+ <=> Methylglyoxal + NADH + H+ (R10715, EC 1.1.1.6). Catalysed by glycerol dehydrogenase: gldA.

Modules complete in this genome:
  Methylcitrate cycle (M00982)
